CRISPR-Cas system in Providencia stuartii MRSN 2154

Genome GCF_000259175.1 (Gammaproteobacteria); 6 of 46 orthologous groups present.

- Cas1, CRISPR-Cas system-associated integrase Cas1 (COG1518): S70_RS17915 (WP_004918636.1, 325 aa)
- Cas3f, CRISPR-Cas type I-F system-associated endonuclease/helicase Cas3f, fused to Cas2 domain (COG5932): S70_RS17920 (WP_014658068.1, 1182 aa)
- Cas5f, CRISPR-Cas system type I-F effector complex subunit Cas5f/Csy2,  RAMP superfamily (COG5933): S70_RS17930 (WP_014658070.1, 315 aa)
- Cas6f, CRISPR-Cas system endoribonuclease Cas6f/Csy4, RAMP superfamily (COG5935): S70_RS17940 (WP_004918644.1, 211 aa)
- Cas7f, CRISPR-Cas system type I-F effector complex subunit Cas7f/Csy3,  RAMP superfamily (COG5936): S70_RS17935 (WP_004918643.1, 341 aa)
- Cas8f, CRISPR-Cas system type I-F effector complex large subunit Cas8f (COG5943): S70_RS17925 (WP_282550811.1, 398 aa)
Not found in this genome: Cas3 (COG1203), Csm5 (COG1332), Cmr4 (COG1336), Csm3 (COG1337), Cas2 (COG1343), Cas10 (COG1353), Cmr1 (COG1367), Csm2 (COG1421), Cas4 (COG1468), Csx1 (COG1517), Csm4 (COG1567), Cas6 (COG1583), Cmr6 (COG1604), Cas5 (COG1688), Cmr3 (COG1769), Cas7 (COG1857), Cas3 (COG2254), Cmr5 (COG3337), Csa3 (COG3415), Cas9 (COG3513), Cas7 (COG3649), Csm6 (COG4006), Cas4 (COG4343), Cas6a (COG5551), Cas10d (COG5930), Cas12a (COG5931), Cas6e (COG5934), Cas8a4 (COG5937), Cas8b1 (COG5938), Cas8b2 (COG5939), Cas8b3 (COG5940), Cas8c (COG5941), Cas8e (COG5942), Cas8g1 (COG5944), Csb1gr7 (COG5945), Csb5gr5 (COG5946), Csc1gr5 (COG5947), Csc2gr7 (COG5948), Cse2gr11 (COG5949), Csx10gr5 (COG5950)
